Organism: Micromonas commoda
Source: MapMan bin assignment (PLAZA 5.0)

4-epimerase (1):
MCO10G316

MapMan bin: Carbohydrate metabolism > nucleotide sugar biosynthesis > UDP-L-arabinose biosynthesis
Identifier: 3.13.7
Parent bin: Carbohydrate metabolism > nucleotide sugar biosynthesis
Child terms with annotated genes: Carbohydrate metabolism > nucleotide sugar biosynthesis > UDP-L-arabinose biosynthesis > UDP-D-xylose 4-epimerase (1)
